Biotin biosynthesis in Nitratiruptor SB155-2

Genome GCF_000010325.1 (Campylobacterota); 6 of 8 orthologous groups present.

- UbiE, Ubiquinone/menaquinone biosynthesis C-methylase UbiE/MenG (COG2226): NIS_RS00715 (WP_011979673.1, 217 aa), NIS_RS02300 (WP_012081802.1, 242 aa), NIS_RS06740 (WP_012082629.1, 586 aa)
- BioF, 7-keto-8-aminopelargonate synthetase (COG0156; EC 2.3.1.47): NIS_RS08120 (WP_012082893.1, 352 aa)
  6-carboxyhexanoyl-[ACP] + L-alanine + H(+) = (8S)-8-amino-7-oxononanoate + holo-[ACP] + CO2
- BioA, Adenosylmethionine-8-amino-7-oxononanoate aminotransferase (COG0161; EC 2.6.1.62): NIS_RS05540 (WP_012082403.1, 436 aa)
  (8S)-8-amino-7-oxononanoate + S-adenosyl-L-methionine = S-adenosyl-4-methylsulfanyl-2-oxobutanoate + (7R,8S)-7,8-diammoniononanoate
- BioD, Dethiobiotin synthetase (COG0132; EC 6.3.3.3): NIS_RS02040 (WP_012081755.1, 212 aa)
  (7R,8S)-7,8-diammoniononanoate + CO2 + ATP = (4R,5S)-dethiobiotin + ADP + phosphate + 3 H(+)
- BioB, Biotin synthase (COG0502; EC 2.8.1.6): NIS_RS08790 (WP_012083022.1, 279 aa)
  (4R,5S)-dethiobiotin + (sulfur carrier)-SH + 2 reduced [2Fe-2S]-[ferredoxin] + 2 S-adenosyl-L-methionine = (sulfur carrier)-H + biotin + 2 5'-deoxyadenosine + 2 L-methionine + 2 oxidized [2Fe-2S]-[ferredoxin]
- BirA2, Biotin-protein ligase (COG0340; EC 6.3.4.15): NIS_RS06575 (WP_012082600.1, 211 aa)
  biotin + L-lysyl-[protein] + ATP = N(6)-biotinyl-L-lysyl-[protein] + AMP + diphosphate + H(+)
Not found in this genome: CypX (COG2124), BioW (COG1424)
